One subsystem of phaeogem Pleurocladia lacustris, a genome-scale metabolic model of Pleurocladia lacustris: 5 reactions and 37 genes.

reaction | equation | compartment | EC | gene rule | PMID
aldehyde dehydrogenase [NAD(P)+] | an aldehyde + NADP+ + H2O -> a carboxylate + NADPH + 2 H+ | cytosol | - | (P_lacustris_contig1344_2431_1 and P_lacustris_contig1344_2430_1) or (P_lacustris_contig1344_2431_1) or (P_lacustris_contig1344_2430_1) | -
CoA-independent aldehyde dehydrogenase | an aldehyde + NAD+ + H2O -> a carboxylate + NADH + 2 H+ | cytosol | - | (P_lacustris_contig417_10238_1 and P_lacustris_contig138_2667_1) or (P_lacustris_contig417_10238_1) or (P_lacustris_contig468_10906_1) or (P_lacustris_contig1344_2431_1 and P_lacustris_contig1344_2430_1) or (P_lacustris_contig138_2667_1) or (P_lacustris_contig1139_1097_1) or (P_lacustris_contig142_2935_1) or (P_lacustris_contig120_1527_1) or (P_lacustris_contig1344_2431_1) or (P_lacustris_contig2316_6930_1) or (P_lacustris_contig1344_2430_1) | -
ATP:NAD+ 2'-phosphotransferase | NAD+ + ATP -> H+ + NADP+ + ADP | cytosol | - | (P_lacustris_contig1546_3619_1) or (P_lacustris_contig538_11805_1) or (P_lacustris_contig99_16189_1) or (P_lacustris_contig211_6186_1) or (P_lacustris_contig435_10471_1) or (P_lacustris_contig941_15820_1) or (P_lacustris_contig538_11805_1 and P_lacustris_contig211_6186_1) or (P_lacustris_contig133_2338_1) or (P_lacustris_contig41_10130_1) or (P_lacustris_contig155_3640_1) | -
NADH kinase | NADH + ATP -> H+ + NADPH + ADP | cytosol | - | (P_lacustris_contig538_11805_1) or (P_lacustris_contig99_16189_1) | -
NADH dehydrogenase (ubiquinone) | a ubiquinone + NADH + H+ -> a ubiquinol + NAD+ | cytosol | - | (P_lacustris_contig921_15654_1) or (P_lacustris_contig703_13660_1) or (P_lacustris_contig587_12358_1) or (P_lacustris_contig1092_762_1) or (P_lacustris_contig88_15273_1) or (P_lacustris_contig180_4881_1) or (P_lacustris_contig541_11841_1) or (P_lacustris_contig769_14279_1) or (P_lacustris_contig173_4568_1) or (P_lacustris_contig112_973_1) or (P_lacustris_contig1_24_1) or (P_lacustris_contig143_3002_1) or (P_lacustris_contig1305_2206_1) or (P_lacustris_contig509_11441_1) or (P_lacustris_contig211_6188_1) or (P_lacustris_contig66_13196_1) or (P_lacustris_contig1256_1852_1) or (P_lacustris_contig25_7498_1) or (P_lacustris_contig1358_2530_1) | -

Genes: P_lacustris_contig1344_2431_1, P_lacustris_contig1344_2430_1, P_lacustris_contig417_10238_1, P_lacustris_contig138_2667_1, P_lacustris_contig468_10906_1, P_lacustris_contig1139_1097_1, P_lacustris_contig142_2935_1, P_lacustris_contig120_1527_1, P_lacustris_contig2316_6930_1, P_lacustris_contig1546_3619_1, P_lacustris_contig538_11805_1, P_lacustris_contig99_16189_1, P_lacustris_contig211_6186_1, P_lacustris_contig435_10471_1, P_lacustris_contig941_15820_1, P_lacustris_contig133_2338_1, P_lacustris_contig41_10130_1, P_lacustris_contig155_3640_1, P_lacustris_contig921_15654_1, P_lacustris_contig703_13660_1, P_lacustris_contig587_12358_1, P_lacustris_contig1092_762_1, P_lacustris_contig88_15273_1, P_lacustris_contig180_4881_1, P_lacustris_contig541_11841_1, P_lacustris_contig769_14279_1, P_lacustris_contig173_4568_1, P_lacustris_contig112_973_1, P_lacustris_contig1_24_1, P_lacustris_contig143_3002_1, P_lacustris_contig1305_2206_1, P_lacustris_contig509_11441_1, P_lacustris_contig211_6188_1, P_lacustris_contig66_13196_1, P_lacustris_contig1256_1852_1, P_lacustris_contig25_7498_1, P_lacustris_contig1358_2530_1

Subsystem: mitochondrial NADPH production (yeast)